Naphthalene degradation - Cronobacter universalis
KEGG pathway cui00626
Organism: Cronobacter universalis (Prokaryotes > Bacteria > Enterobacteria > Cronobacter)
Genes are placed on KEGG's reference pathway by orthology. The organism may not use every step.
Class: Metabolism > Xenobiotics biodegradation and metabolism

Reactions
  1-Hydroxymethylnaphthalene => 1-Naphthaldehyde. 1-Hydroxymethylnaphthalene + NAD+ <=> 1-Naphthaldehyde + NADH + H+ (R06917, EC 1.1.1.1). Catalysed by S-(hydroxymethyl)glutathione dehydrogenase / alcohol dehydrogenase: AFK65_10605; acetaldehyde dehydrogenase / alcohol dehydrogenase: AFK65_11230; alcohol dehydrogenase, propanol-preferring: AFK65_10745; alcohol dehydrogenase: AFK65_00460.
  (2-Naphthyl)methanol => 2-Naphthaldehyde. (2-Naphthyl)methanol + NAD+ <=> 2-Naphthaldehyde + NADH + H+ (R06927, EC 1.1.1.1). Catalysed by S-(hydroxymethyl)glutathione dehydrogenase / alcohol dehydrogenase: AFK65_10605; acetaldehyde dehydrogenase / alcohol dehydrogenase: AFK65_11230; alcohol dehydrogenase, propanol-preferring: AFK65_10745; alcohol dehydrogenase: AFK65_00460.

Compounds on the reference map, across all species
Catechol; Succinyl-CoA; 2,5-Dihydroxybenzoate; Salicylate; Naphthalene; (2-Naphthyl)methanol; 2,3-Dihydroxytoluene; Naphthalene-1,2-diol; 1-Hydroxy-2-naphthoate; cis-1,2-Dihydronaphthalene-1,2-diol; Salicylaldehyde; trans-o-Hydroxybenzylidenepyruvate; 2-Hydroxychromene-2-carboxylate; 4-Methylcatechol; 1-Methylnaphthalene; cis-1,2-Dihydroxy-1,2-dihydro-8-methylnaphthalene; 1,2-Dihydroxy-8-methylnaphthalene; 2-Hydroxy-8-methylchromene-2-carboxylate; 2-Hydroxy-3-methylbenzalpyruvate; 3-Methylsalicylaldehyde; 3-Methylsalicylate; 1-Hydroxymethylnaphthalene; 1-Naphthaldehyde; 1-Naphthoic acid; cis-1,2-Dihydroxy-1,2-dihydro-8-carboxynaphthalene; 1,2-Dihydroxy-8-carboxynaphthalene; 2-Carboxy-2-hydroxy-8-carboxychromene; 2-Hydroxy-3-carboxybenzalpyruvate; 3-Formylsalicylic acid; 2-Hydroxyisophthalic acid; 2-Methylnaphthalene; 2-Naphthaldehyde; 4-Formylsalicylic acid; 2-Naphthoic acid; cis-1,2-Dihydroxy-1,2-dihydro-7-methylnaphthalene; 4-Methylsalicylate; cis-1,2-Dihydroxy-1,2-dihydro-7-hydroxymethylnaphthalene; 1,2-Dihydroxy-7-hydroxymethylnaphthalene; 2-Hydroxy-7-hydroxymethylchromene-2-carboxylate; 2-Hydroxy-4-hydroxymethylbenzalpyruvate; 4-Hydroxymethylsalicylaldehyde; 4-Hydroxymethylsalicylate; 4-Hydroxymethylcatechol; 5,6,7,8-Tetrahydro-2-naphthoic acid; cis-2-Carboxycyclohexyl-acetic acid; Decahydro-2-naphthoic acid; Tetralin; 2-Naphtylmethylsuccinic acid; Naphthyl-2-methyl-succinyl-CoA; Naphthyl-2-methylene-succinyl-CoA; Naphthyl-2-hydroxymethyl-succinyl CoA; Naphthyl-2-oxomethyl-succinyl-CoA; 2-Naphthoyl-CoA; 1,6-Naphthalenedisulfonic acid; 2,6-Naphthalenedisulfonic acid; 1,2-Dihydroxynaphthalene-6-sulfonate; (Z)-4-(2-Hydroxy-5-sulfonatophenyl)-2-oxo-3-butenoate; 5-Sulfosalicylate; 1-Naphthalenesulfonic acid; 2-Naphthalenesulfonic acid

Related pathways
  Tyrosine metabolism; Benzoate degradation
